Pathway: Proteasome - Plasmodium cynomolgi
KEGG pathway pcy03050
Organism: Plasmodium cynomolgi (Eukaryotes > Protists > Alveolates > Apicomplexans)
Projected from a reference pathway through KEGG orthologs, so not all of it need apply to this organism.
Class: Genetic Information Processing > Folding, sorting and degradation

[Genes]
* PCYB_122480: 26S proteasome non-ATPase regulatory subunit 3 [K03033]
* PCYB_083190: 26S proteasome regulatory subunit p27 [K06693]
* PCYB_061220: 26S proteasome subunit p55 [K03035]
* PCYB_135400: proteosome subunit [K03036]
* PCYB_093540: 26S proteasome regulatory complex subunit [K03037]
* PCYB_072060: 26S proteasome regulatory subunit [K03038]
* PCYB_062470: 26S proteasome non-ATPase regulatory subunit 13 [K03039]
* PCYB_111240: 26S proteasome regulatory subunit rpn11 [K03030]
* PCYB_083720: 26S proteasome regulatory particle non-ATPase subunit12 [K03031]
* PCYB_032570: hypothetical protein [K10881]
* PCYB_042430: 26S proteasome regulatory subunit [K03028]
* PCYB_124870: 26S proteasome subunit [K03032]
* PCYB_134270: hypothetical protein [K06691]
* PCYB_142100: 26S proteasome ATPase subunit [K03061]
* PCYB_081770: 26S proteasome regulatory subunit 4 [K03062]
* PCYB_147330: 26S protease regulatory subunit 8 [K03066]
* PCYB_141590: 26S proteasome regulatory subunit [K03064]
* PCYB_093640: 26S protease subunit regulatory subunit 6a [K03065]
* PCYB_052670: 26S protease regulatory subunit 6B homolog [K03063]
* PCYB_071550: proteasome activator complex subunit 3 [K06697]
* PCYB_011970: proteasome subunit alpha type 6 [K02730; EC 3.4.25.1]
* PCYB_114800: 20S proteasome subunit alpha type 2 [K02726; EC 3.4.25.1]
* PCYB_112640: 20S proteasome alpha subunit
